# External stimuli response > pathogen > defense mechanisms > WRKY33-dependent plant immunity > transcription factor (WRKY33)

Organism: Saccharum spontaneum
Source: MapMan bin assignment (PLAZA 5.0)

Genes assigned to this bin (10):
Sspon.03G0029850-2C, Sspon.03G0029850-1B, Sspon.03G0003610-1A, Sspon.07G0010240-2B, Sspon.07G0010240-1P, Sspon.03G0029850-3D, Sspon.07G0010240-1A, Sspon.03G0003610-2B, Sspon.07G0010240-4D, Sspon.07G0010240-3C

Identifier: 26.9.3.3.1
Parent bin: External stimuli response > pathogen > defense mechanisms > WRKY33-dependent plant immunity
